Nitrotoluene degradation in Thermoanaerobacterium saccharolyticum (strain DSM 8691 / JW/SL-YS485)
Subsystem of Path2Models BMID000000142116, a genome-scale metabolic model of Thermoanaerobacterium saccharolyticum (strain DSM 8691 / JW/SL-YS485). It holds 1 reaction and 1 gene.
The model assigns no subsystems; reactions are grouped by the KEGG pathway of their KEGG reaction, so a group may be only a fragment of its pathway. Arrows are two-way because the pipeline did not curate directions.

reaction | equation | compartment | EC | gene rule | PMID
MNXR17778_i: R08034 | 2,4-Diamino-6-nitrotoluene ⇌ 2,4-Diamino-6-hydroxylaminotoluene | intracellular | 1.12.7.2, 1.12.99.6, 1.2.7.1, 1.2.7.4, 1.2.99.2, 2.1.1.245 | Tsac_1233 | -